L-leucine degradation in Rotaria socialis

Class: Amino-acid degradation. Proteins placed by automatic annotation (unreviewed entries).

Sub-pathway: (S)-3-hydroxy-3-methylglutaryl-CoA from 3-isovaleryl-CoA
Step 2 of 3: methylcrotonoyl-CoA carboxylase (EC 6.4.1.4). Genes: UJA718_LOCUS8072 (A0A818UWK1)
  3-methylbut-2-enoyl-CoA + hydrogencarbonate + ATP = 3-methyl-(2E)-glutaconyl-CoA + ADP + phosphate + H(+) [RHEA:13589]
